Carbohydrate-active enzymes of one genome, by CAZy family (locus or protein name [GenBank protein]).
Glycoside Hydrolases (GH) in 28 proteins; GlycosylTransferases (GT) in 32 proteins; Carbohydrate Esterases (CE) in 1 proteins; Carbohydrate-Binding Modules (CBM) in 12 proteins

GH1
  K1728_08365 [QYU57182.1]
  K1728_07060 [QYU56949.1]
  K1728_02480 (AscB) [QYU58289.1]
  K1728_05160 [QYU58788.1]
  K1728_08380 [QYU57185.1]
  K1728_07430 [QYU58960.1]
GH2
  K1728_04965 [QYU58754.1]
GH3
  K1728_09680 (fragment) [QYU58967.1]
GH8
  K1728_11365 [QYU57726.1]
  K1728_07815 [QYU57083.1]
GH13
  K1728_00285 (fragment) [QYU57905.1]
  K1728_10190 [QYU57515.1]
GH18
  K1728_07675 [QYU57056.1]
GH25
  K1728_04415 [QYU58648.1]
GH31
  K1728_11355 (YicI) [QYU57724.1]
GH32
  K1728_07560 [QYU57033.1]
GH43
  K1728_07750 [QYU57070.1]
GH43+CBM91
  K1728_08575 [QYU57221.1]
  K1728_00200 [QYU57889.1]
GH65
  K1728_03775 [QYU58527.1]
GH70
  K1728_10220 [QYU57521.1]
GH73
  K1728_04425 [QYU58650.1]
  K1728_09090 [QYU57322.1]
GH120
  K1728_08095 [QYU57133.1]
GH170
  K1728_00240 [QYU57896.1]
GT2
  K1728_04405 [QYU58646.1]
  K1728_00500 [QYU57934.1]
  K1728_03420 [QYU58457.1]
  K1728_04085 [QYU58587.1]
  K1728_04345 [QYU58635.1]
  K1728_07820 [QYU57084.1]
  K1728_04450 [QYU58655.1]
  K1728_09955 [QYU57469.1]
  K1728_10895 [QYU58976.1]
  K1728_04455 [QYU58656.1]
  K1728_04420 [QYU58649.1]
GT4
  K1728_03150 [QYU58416.1]
  K1728_03800 [QYU58531.1]
  K1728_09465 (fragment) [QYU57376.1]
  K1728_01085 [QYU58040.1]
  K1728_04370 [QYU58640.1]
  K1728_09470 [QYU57377.1]
  K1728_00560 [QYU57944.1]
  K1728_00555 [QYU57943.1]
  K1728_03155 [QYU58417.1]
GT5
  K1728_00275 (GlgA) [QYU57903.1]
GT28
  K1728_08775 (MurG) [QYU57261.1]
GT35
  K1728_00280 [QYU57904.1]
GT51
  K1728_04060 [QYU58582.1]
  K1728_11770 [QYU57805.1]
  K1728_05075 [QYU58773.1]
GT101
  K1728_04350 [QYU58636.1]
GT111
  K1728_04325 [QYU58631.1]
GT113
  K1728_04295 (fragment) [QYU58627.1]
  K1728_04290 (fragment) [QYU58626.1]
GT119
  K1728_01690 [QYU58150.1]
  K1728_06675 [QYU56876.1]
CE9
  K1728_01740 (NagA) [QYU58159.1]
CBM34+GH13
  K1728_03770 [QYU58526.1]
CBM48+GH13
  K1728_00260 (GlgB) [QYU57900.1]
CBM50
  K1728_08460 [QYU57199.1]
  K1728_04165 [QYU58601.1]
  K1728_04585 [QYU58682.1]
  K1728_09760 [QYU57431.1]
  K1728_09755 [QYU57430.1]
CBM50+CBM50
  K1728_11755 [QYU57802.1]
CBM50+CBM50+CBM50
  K1728_09920 [QYU57462.1]
CBM50+GHnc
  K1728_09030 [QYU57311.1]

This is Weissella confusa LM1.